EMBL GEMs Levilinea saccharolytica KIBI 1: Reactions with no subsystem
Organism: Levilinea saccharolytica KIBI 1
14 reactions and 11 genes.

1. Acetaldehyde:ferredoxin oxidoreductase
   Acetaldehyde + H2O + Ferredoxin (oxidized form 4:2) -> Acetate + 3 H+ + Ferredoxin (reduced form 4:2)  (cytosol)
   Genes: WP_062417779.1

2. Arsenate reductase (thioredoxin), EC 1.20.4.4
   Arsenate + Reduced thioredoxin -> Arsenite + H2O + Oxidized thioredoxin  (cytosol)
   Genes: WP_062417446.1

3. Cysteine transaminase irreversible, EC 2.6.1.3
   L-Glutamate + Mercaptopyruvate -> 2-Oxoglutarate + L-Cysteine  (cytosol)

4. Cysteine lyase (nadph)
   L-Cysteine + H+ + NADPH -> L-Alanine + Hydrogen sulfide + NADP+  (cytosol)
   Genes: WP_062417258.1

5. Biomass reaction
   0.000215957 10-Formyltetrahydrofolate + 0.497466 L-Alanine + 0.000215957 S-Adenosyl-L-methionine + 0.286451 L-Arginine + 0.233442 L-Asparagine + 0.233442 L-Aspartate + 52.4155 ATP + 0.00504062 Calcium + 0.00504062 Chloride + 0.000557809 CoA + 9.68419e-05 Co2+ + 0.129292 CTP + 0.000686609 Cu2+ + 0.0886878 L-Cysteine + 0.0253397 DATP + 0.0261638 DCTP + 0.0261638 DGTP + 0.0253397 DTTP + 0.000215957 FAD + 0.00650293 Fe2+ + 0.00756142 Fe3+ + 0.254849 L-Glutamine + 0.254849 L-Glutamate + 0.59329 Glycine + 0.208303 GTP + 47.0666 H2O + 0.0917461 L-Histidine + 0.281354 L-Isoleucine + 0.189029 Potassium + 0.436303 L-Leucine + 0.332324 L-Lysine + 0.148832 L-Methionine + 0.00840103 Magnesium + 0.000215957 5,10-Methylenetetrahydrofolate + 0.000669178 Mn2+ + 9.68419e-05 Menaquinol 8 + 0.00177318 NAD+ + 0.000432883 NADP+ + 0.179414 L-Phenylalanine + 0.214074 L-Proline + 0.000215957 Pyridoxal 5'-phosphate + 0.000215957 Riboflavin + 0.208977 L-Serine + 0.004201 Sulfate + 0.000215957 5,6,7,8-Tetrahydrofolate + 0.000215957 Thiamine diphosphate + 0.245675 L-Threonine + 0.0550478 L-Tryptophan + 0.133541 L-Tyrosine + 0.0968419 Undecaprenyl-diphospho-N-acetylmuramoyl-(N-acetylglucosamine)-L-ala-D-glu-meso-2,6-diaminopimeloyl-D-ala-D-ala + 0.139553 UTP + 0.409798 L-Valine + 0.000330231 Zinc -> 52.2462 ADP + 52.2462 H+ + 52.242 Phosphate + 0.749462 Diphosphate  (cytosol)

6. SCYSSL
   2 Reduced glutathione + S-Sulfo-L-cysteine <-> L-Cysteine + Oxidized glutathione + H+ + Sulfite  (cytosol)

7. Hydroxymethylglutaryl CoA synthase (ir), EC 2.3.3.10
   Acetoacetyl-CoA + Acetyl-CoA + H2O -> CoA + H+ + Hydroxymethylglutaryl CoA  (cytosol)
   Genes: WP_062417109.1

8. Hydroxymethylglutaryl CoA reductase (ir), EC 1.1.1.34
   2 H+ + 2 NADPH + Hydroxymethylglutaryl CoA -> CoA + 2 NADP+ + R Mevalonate  (cytosol)
   Genes: WP_062417108.1

9. IMP cyclohydrolase, EC 3.5.4.10
   5-Formamido-1-(5-phospho-D-ribosyl)imidazole-4-carboxamide -> H2O + IMP  (cytosol)

10. Methylmalonate semialdehyde dehydrogenase
   CoA + NAD+ + 2R 2 Methyl 3 oxopropanoate -> CO2 + NADH + Propanoyl-CoA  (cytosol)
   Genes: WP_062419782.1

11. NADH oxidase, EC 1.6.3.3
   H+ + NADH + O2 -> Hydrogen peroxide + NAD+  (cytosol)
   Genes: WP_062416938.1 and WP_062416939.1

12. Phosphoglycerate kinase
   3-Phospho-D-glyceroyl phosphate + ADP <-> 3-Phospho-D-glycerate + ATP  (cytosol)
   Genes: WP_062418914.1

13. Phosphoglycerate mutase, EC 5.4.2.12
   3-Phospho-D-glycerate <-> D-Glycerate 2-phosphate  (cytosol)
   Genes: WP_062417729.1

14. PPGKr, EC 3.1.3.9
   D-Glucose 6-phosphate + H2O -> D-Glucose + Phosphate  (cytosol)
   Genes: WP_062418135.1